Menaquinone biosynthesis in Branchiibius hedensis

Class: Quinol/quinone metabolism. Proteins placed by automatic annotation (unreviewed entries).

Sub-pathway: menaquinol from 1,4-dihydroxy-2-naphthoate
Step 1 of 2: 1,4-dihydroxy-2-naphthoate polyprenyltransferase (EC 2.5.1.74). Genes: menA (SAMN04489750_0129, A0A2Y8ZM56)
  an all-trans-polyprenyl diphosphate + 1,4-dihydroxy-2-naphthoate + H(+) = a 2-demethylmenaquinol + CO2 + diphosphate [RHEA:26478]
Step 2 of 2: demethylmenaquinone methyltransferase (EC 2.1.1.163). Genes: menG (SAMN04489750_0158, A0A2Y9BST8)
  a 2-demethylmenaquinol + S-adenosyl-L-methionine = a menaquinol + S-adenosyl-L-homocysteine + H(+) [RHEA:42640]

Not placed at a step:
Member: o-succinylbenzoate synthase (EC 4.2.1.113). Genes: menC (SAMN04489750_0136, A0A2Y8ZKD7)
  (1R,6R)-6-hydroxy-2-succinyl-cyclohexa-2,4-diene-1-carboxylate = 2-succinylbenzoate + H2O [RHEA:10196]
Member: 2-succinyl-5-enolpyruvyl-6-hydroxy-3-cyclohexene-1-carboxylic-acid synthase (EC 2.2.1.9). Genes: menD (SAMN04489750_0152, A0A2Y8ZNE5)
  isochorismate + 2-oxoglutarate + H(+) = 5-enolpyruvoyl-6-hydroxy-2-succinyl-cyclohex-3-ene-1-carboxylate + CO2 [RHEA:25593]
Member: 1,4-dihydroxy-2-naphthoyl-CoA synthase (EC 4.1.3.36). Genes: menB (SAMN04489750_0137, A0A2Y9BST4)
  2-succinylbenzoyl-CoA + H(+) = 1,4-dihydroxy-2-naphthoyl-CoA + H2O [RHEA:26562]
